Pathway: Carbohydrate digestion and absorption - Capricornis sumatraensis (Sumatran serow)
KEGG pathway csum04973
Organism: Capricornis sumatraensis (Sumatran serow) (Eukaryotes > Animals > Mammals > Artiodactyla)
Genes are placed on KEGG's reference pathway by orthology. The organism may not use every step.
Class: Organismal Systems > Digestive system

Interactions and regulation (reference wiring, genes placed by orthology)
* Key: -> activation, -| inhibition, => induced expression, =| repressed expression, --- binding, -+- dissociation, ..> indirect effect, -/- lost interaction, ... state change.
* D-Fructose -> PIK3R3 group (PIK3R3, PIK3R2, PIK3R1, PIK3CB, PIK3CA, PIK3CD)
* PIK3R3 group -> Phosphatidylinositol-3,4,5-trisphosphate
* Phosphatidylinositol-3,4,5-trisphosphate -> AKT3/AKT1/AKT2
* AKT3/AKT1/AKT2 -> 138090462 [SLC2A5] (indirect effect)
* the complex of TAS1R2 + TAS1R3 -> GNAT3
* GNAT3 -> PLCB2 group (PLCB2, PLCB3, PLCB1, PLCB4)
* PLCB2 group -> Diacylglycerol
* Diacylglycerol -> PRKCB
* PRKCB -> SLC2A2 (indirect effect)

Genes
* HK2 (138084267): hexokinase [K00844; EC 2.7.1.1]
* HK3 (138085367): hexokinase [K00844; EC 2.7.1.1]
* HK1 (138087353): hexokinase [K00844; EC 2.7.1.1]
* HKDC1 (138087731): hexokinase [K00844; EC 2.7.1.1]
* PIK3CB (138077632): phosphatidylinositol-4,5-bisphosphate 3-kinase catalytic subunit alpha/beta/delta [K00922; EC 2.7.1.153]
* PIK3CA (138078664): phosphatidylinositol-4,5-bisphosphate 3-kinase catalytic subunit alpha/beta/delta [K00922; EC 2.7.1.153]
* PIK3CD (138090579): phosphatidylinositol-4,5-bisphosphate 3-kinase catalytic subunit alpha/beta/delta [K00922; EC 2.7.1.153]
* G6PC2 (138077081): glucose-6-phosphatase [K01084; EC 3.1.3.9]
* G6PC1 (138082813): glucose-6-phosphatase [K01084; EC 3.1.3.9]
* G6PC3 (138083941): glucose-6-phosphatase [K01084; EC 3.1.3.9]
* 138072632: alpha-amylase 2B-like isoform X1 [K01176; EC 3.2.1.1]
* 138073071: alpha-amylase 2B [K01176; EC 3.2.1.1]
* SI (138072862): sucrase-isomaltase [K01203; EC 3.2.1.48, 3.2.1.10]
* LCT (138077090): (RefSeq) lactase\/phlorizin hydrolase [K01229; EC 3.2.1.108, 3.2.1.62]
* FXYD2 (138092377): sodium/potassium-transporting ATPase subunit gamma (FXYD domain-containing ion transport regulator 2) [K01538]
* ATP1A1 (138073115): sodium/potassium-transporting ATPase subunit alpha [K01539; EC 7.2.2.13]
* 138074251: sodium/potassium-transporting ATPase subunit alpha [K01539; EC 7.2.2.13]
* 138074429: sodium/potassium-transporting ATPase subunit alpha [K01539; EC 7.2.2.13]
* ATP1A3 (138096817): sodium/potassium-transporting ATPase subunit alpha [K01539; EC 7.2.2.13]
* ATP1B4 (138071456): sodium/potassium-transporting ATPase subunit beta [K01540]
* ATP1B3 (138083234): sodium/potassium-transporting ATPase subunit beta [K01540]
* ATP1B2 (138084234): sodium/potassium-transporting ATPase subunit beta [K01540]
* ATP1B1 (138090347): sodium/potassium-transporting ATPase subunit beta [K01540]
* PIK3R3 (138072990): phosphoinositide-3-kinase regulatory subunit alpha/beta/delta [K02649]
* PIK3R2 (138085299): phosphoinositide-3-kinase regulatory subunit alpha/beta/delta [K02649]
* PIK3R1 (138094606): phosphoinositide-3-kinase regulatory subunit alpha/beta/delta [K02649]
* AKT3 (138090166): RAC serine/threonine-protein kinase [K04456; EC 2.7.11.1]
* AKT1 (138095368): RAC serine/threonine-protein kinase [K04456; EC 2.7.11.1]
* AKT2 (138095815): RAC serine/threonine-protein kinase [K04456; EC 2.7.11.1]
* TAS1R2 (138077157): taste receptor type 1 member 2 [K04625]
* TAS1R3 (138090676): taste receptor type 1 member 3 [K04626]
* CACNA1D (138087199): voltage-dependent calcium channel L type alpha-1D [K04851]
* PLCB2 (138074402): phosphatidylinositol phospholipase C, beta [K05858; EC 3.1.4.11]
* PLCB3 (138082666): phosphatidylinositol phospholipase C, beta [K05858; EC 3.1.4.11]
* PLCB1 (138091567): phosphatidylinositol phospholipase C, beta [K05858; EC 3.1.4.11]
* PLCB4 (138091774): phosphatidylinositol phospholipase C, beta [K05858; EC 3.1.4.11]
* SLC2A2 (138096822): MFS transporter, SP family, solute carrier family 2 (facilitated glucose transporter), member 2 [K07593]
* 138090462: MFS transporter, SP family, solute carrier family 2 (facilitated glucose/fructose transporter), member 5 [K08143]
* SLC37A4 (138092973): MFS transporter, OPA family, solute carrier family 37 (glycerol-6-phosphate transporter), member 4 [K08171]
* 138079742: maltase-glucoamylase [K12047; EC 3.2.1.20, 3.2.1.3]
* MGAM (138080104): maltase-glucoamylase [K12047; EC 3.2.1.20, 3.2.1.3]
* 138093592: solute carrier family 5 (sodium/glucose cotransporter), member 1 [K14158]
* SLC5A1 (138093712): solute carrier family 5 (sodium/glucose cotransporter), member 1 [K14158]
* PRKCB (138077147): classical protein kinase C beta type [K19662; EC 2.7.11.13]
* GNAT3 (138079880): guanine nucleotide-binding protein G(t) subunit alpha 3 [K19729]
